AGORA2 Parabacteroides goldsteinii CL02T12C30: Vitamin B6 metabolism
Organism: Parabacteroides goldsteinii CL02T12C30
14 reactions and 14 genes.
Reactions are grouped by the subsystem they have in other AGORA2 strains.

- D-Erythrose 4-phosphate + H2O + NAD+ <=> 4-Phospho-D-erythronate + 2 H+ + NADH in the cytoplasm. Erythrose 4-phosphate dehydrogenase (EC 1.2.1.72), encoded by 999418.3.1609.peg.
- 4-Phospho-D-erythronate + NAD+ <=> H+ + NADH + 2-Oxo-3-hydroxy-4-phosphobutanoate in the cytoplasm. Erythronate 4-phosphate (4per) dehydrogenase (EC 1.1.1.290), encoded by 999418.3.1236_3.peg or 999418.3.1450_4.peg.
- L-glutamate + 2-Oxo-3-hydroxy-4-phosphobutanoate <=> 2-Oxoglutarate + O-Phospho-4-hydroxy-L-threonine in the cytoplasm. O-Phospho-4-hydroxy-L-threonine:2-oxoglutarate aminotransferase (EC 2.6.1.52), encoded by 999418.3.1449.peg.
- H2O + O-Phospho-4-hydroxy-L-threonine => 4-Hydroxy-L-threonine + phosphate in the cytoplasm. 4-Hydroxy-L-threonine synthase (EC 4.2.3.1), encoded by thrC [WP_007652894.1] or HMPREF1076_RS07690.
- 4-Hydroxy-L-threonine + H+ <=> 3-Aminopropane-1,2-diol + CO2 in the cytoplasm. 4-Hydroxy-L-threonine decarboxylase, encoded by WP_007653544.1.
- NAD+ + O-Phospho-4-hydroxy-L-threonine <=> 2-Amino-3-oxo-4-phosphonooxybutyrate + H+ + NADH in the cytoplasm. NAD-dependent threonine 4-phosphate dehydrogenase (EC 1.1.1.262), encoded by 999418.3.5055_6.peg.
- 2-Amino-3-oxo-4-phosphonooxybutyrate + H+ => 3-Amino-2-oxopropyl phosphate + CO2 in the cytoplasm. 4-hydroxythreonine-4-phosphate dehydrogenase (EC 1.1.1.262), encoded by HMPREF1076_RS24675.
- 3-Amino-2-oxopropyl phosphate + 1-deoxy-D-xylulose 5-phosphate => 2 H2O + H+ + Pyridoxine 5-phosphate + phosphate in the cytoplasm. pyridoxine 5-phosphate synthase (EC 2.6.99.2), encoded by 999418.3.4975.peg.
- NAD+ + Pyridoxine 5-phosphate => H+ + NADH + Pyridoxal 5-phosphate in the cytoplasm. pyridoxine 5-phosphate oxidase (anaerboic (EC 1.4.3.5), no gene assigned.
- NAD+ + O-Phospho-4-hydroxy-L-threonine <=> 3-Amino-2-oxopropyl phosphate + CO2 + NADH in the cytoplasm. 4-(phosphonooxy)threonine:NAD oxidoreductase, encoded by HMPREF1076_RS24675.
- ATP + Pyridoxamine => ADP + H+ + Pyridoxamine 5-phosphate in the cytoplasm. Pyridoxamine Kinase (EC 2.7.1.35), encoded by WP_007652997.1 or HMPREF1076_RS07970.
- H2O + O2 + Pyridoxamine 5-phosphate => Hydrogen peroxide + Ammonium + Pyridoxal 5-phosphate in the cytoplasm. Pyridoxamine 5-Phosphate Oxidase (EC 1.4.3.5), encoded by WP_007653865.1.
- ATP + Pyridoxal => ADP + H+ + Pyridoxal 5-phosphate in the cytoplasm. Pyridoxal Kinase (EC 2.7.1.35), encoded by 999418.3.1650_11.peg.
- ATP + Pyridoxine => ADP + H+ + Pyridoxine 5-phosphate in the cytoplasm. Pyridoxine Kinase (EC 2.7.1.35), encoded by HMPREF1076_RS07970 or WP_007652997.1.